# Arginine biosynthesis - Rhodomicrobium lacus
KEGG pathway rlac00220
Organism: Rhodomicrobium lacus (Prokaryotes > Bacteria > Alphaproteobacteria > Rhodomicrobium)
Projected from a reference pathway through KEGG orthologs, so not all of it need apply to this organism.
Only part of this genome's gene assignments is listed here.
Class: Metabolism > Amino acid metabolism

Ornithine-ammonia cycle (module M00978, complete in this genome):
1. Ammonia => L-Glutamine. ATP + L-Glutamate + Ammonia <=> ADP + Orthophosphate + L-Glutamine (R00253, EC 6.3.1.2). Catalysed by glutamine synthetase: glnA (QMO75_05695), QMO75_15015.
2. L-Glutamine => Carbamoyl phosphate. 2 ATP + L-Glutamine + HCO3- + H2O <=> 2 ADP + Orthophosphate + L-Glutamate + Carbamoyl phosphate (R00575, EC 6.3.5.5). Catalysed by carbamoyl-phosphate synthase large subunit: carB (QMO75_08905); carbamoyl-phosphate synthase small subunit: carA (QMO75_15950).
3. Carbamoyl phosphate => L-Citrulline. Carbamoyl phosphate + L-Ornithine <=> Orthophosphate + L-Citrulline (R01398, EC 2.1.3.3). Catalysed by ornithine carbamoyltransferase: argF (QMO75_12900).
4. L-Citrulline => N-(L-Arginino)succinate. ATP + L-Citrulline + L-Aspartate <=> AMP + Diphosphate + N-(L-Arginino)succinate (R01954, EC 6.3.4.5). Catalysed by argininosuccinate synthase: QMO75_10275.
5. N-(L-Arginino)succinate => L-Arginine. N-(L-Arginino)succinate <=> Fumarate + L-Arginine (R01086, EC 4.3.2.1). Catalysed by argininosuccinate lyase: argH (QMO75_09655).
6. L-Arginine => CO2 + Ammonia. L-Arginine + 2 H2O <=> L-Ornithine + CO2 + 2 Ammonia (R13308, EC 3.5.3.27). Catalysed by arginine dihydrolase: QMO75_15715.

Ornithine biosynthesis, glutamate => ornithine (module M00028, complete in this genome):
1. L-Glutamate => N-Acetyl-L-glutamate. Acetyl-CoA + L-Glutamate <=> CoA + N-Acetyl-L-glutamate (R00259, EC 2.3.1.1). Catalysed by glutamate N-acetyltransferase / amino-acid N-acetyltransferase: argJ (QMO75_06675); N-acetylglutamate synthase: QMO75_12340.
2. N-Acetyl-L-glutamate => N-Acetyl-L-glutamate 5-phosphate. ATP + N-Acetyl-L-glutamate <=> ADP + N-Acetyl-L-glutamate 5-phosphate (R02649, EC 2.7.2.8). Catalysed by acetylglutamate kinase: argB (QMO75_07355).
3. N-Acetyl-L-glutamate 5-phosphate => N-Acetyl-L-glutamate 5-semialdehyde. N-Acetyl-L-glutamate 5-semialdehyde + Orthophosphate + NADP+ <=> N-Acetyl-L-glutamate 5-phosphate + NADPH + H+ (R03443, EC 1.2.1.38). Catalysed by N-acetyl-gamma-glutamyl-phosphate reductase: argC (QMO75_11735).
4. N-Acetyl-L-glutamate 5-semialdehyde => N-Acetylornithine. N-Acetylornithine + 2-Oxoglutarate <=> N-Acetyl-L-glutamate 5-semialdehyde + L-Glutamate (R02283, EC 2.6.1.11). Catalysed by acetylornithine/N-succinyldiaminopimelate aminotransferase: QMO75_12895.
5. N-Acetylornithine <=> L-Ornithine. N-Acetylornithine + L-Glutamate <=> L-Ornithine + N-Acetyl-L-glutamate (R02282, EC 2.3.1.35). Catalysed by glutamate N-acetyltransferase / amino-acid N-acetyltransferase: argJ.

Further reactions:
- L-Glutamine => Ammonia. L-Glutamine + H2O <=> L-Glutamate + Ammonia (R00256, EC 3.5.1.2, 6.3.5.5). Catalysed by carbamoyl-phosphate synthase large subunit: carB; carbamoyl-phosphate synthase small subunit: carA; phosphoribosylformylglycinamidine synthase subunit PurQ / glutaminase: purQ (QMO75_08345).
- 2-Oxoglutarate => L-Glutamate. L-Aspartate + 2-Oxoglutarate <=> Oxaloacetate + L-Glutamate (R00355, EC 2.6.1.1). Catalysed by aspartate aminotransferase: QMO75_02165.

Modules complete in this genome:
- Ornithine biosynthesis, glutamate => ornithine (M00028)
- Arginine biosynthesis, ornithine => arginine (M00844)
- Ornithine-ammonia cycle (M00978)
